Organism: Oryza sativa ssp. indica
Source: MapMan bin assignment (PLAZA 5.0)

C-24 methyltransferase (4):
OsR498G0713721600.01, OsR498G0305188900.01, OsR498G1119857600.01, OsR498G0307243400.01

Obtusifoliol 14-alpha demethylase (11):
OsR498G0202839100.01, OsR498G0203573900.01, OsR498G0510002400.01, OsR498G0510845300.01, OsR498G0510845900.01, OsR498G0510846700.01, OsR498G0714250500.01, OsR498G0714252700.01, OsR498G0714593700.01, OsR498G0714594100.01, OsR498G1120251900.01

Delta14 reductase (1):
OsR498G0100916600.01

Delta8-delta7 isomerase (2):
OsR498G0100014200.01, OsR498G0612637600.01

C-5 desaturase (1):
OsR498G0100119100.01

Delta7 reductase (1):
OsR498G0203756600.01

Delta24 reductase (1):
OsR498G1018649200.01

Cyclopropylsterol isomerase (1):
OsR498G1119882100.01

C-22 desaturase (2):
OsR498G0100395200.01, OsR498G0100397000.01

MapMan bin: Lipid metabolism > phytosterol biosynthesis > plant sterol pathway
Identifier: 5.5.1
Parent bin: Lipid metabolism > phytosterol biosynthesis
Child terms with annotated genes: Lipid metabolism > phytosterol biosynthesis > plant sterol pathway > sterol C-24 methyltransferase (4); Lipid metabolism > phytosterol biosynthesis > plant sterol pathway > obtusifoliol 14-alpha demethylase (11); Lipid metabolism > phytosterol biosynthesis > plant sterol pathway > sterol delta14 reductase (1); Lipid metabolism > phytosterol biosynthesis > plant sterol pathway > sterol delta8-delta7 isomerase (2); Lipid metabolism > phytosterol biosynthesis > plant sterol pathway > delta7-sterol C-5 desaturase (1); Lipid metabolism > phytosterol biosynthesis > plant sterol pathway > sterol delta7 reductase (1); Lipid metabolism > phytosterol biosynthesis > plant sterol pathway > sterol delta24 reductase (1); Lipid metabolism > phytosterol biosynthesis > plant sterol pathway > cyclopropylsterol isomerase (CPI) (1); Lipid metabolism > phytosterol biosynthesis > plant sterol pathway > sterol C-22 desaturase (2)
